Gemmobacter-aquarius (paromita98/RECONSTRUCTION-OF-GENOME-SCALE-METABOLIC-MODEL): lipid IVA biosynthesis (Vibrio cholerae serogroup O1 El Tor)
Organism: Paragemmobacter aquarius
6 reactions and 3 genes.

1. (R)-3-Hydroxytetradecanoly-[acyl-carrier-protein]:UDP-N-acetyl-glucosamine 3-O-(3-hydroxytetradecanoyl)transferase, EC 2.3.1.129
   UDP-N-acetylglucosamine + HMA -> UDP-3-O-(beta-hydroxymyristoyl)-N-acetylglucosamine + ACP  (cytosol)
   Genes: NZ_CP028918_1_1963246_1962476

2. UDP-3-O-[(3R)-3-hydroxymyristoyl]-N-acetylglucosamine amidohydrolase, EC 3.5.1.108
   H2O + UDP-3-O-(beta-hydroxymyristoyl)-N-acetylglucosamine <-> Acetate + UDP-3-O-(beta-hydroxymyristoyl)-D-glucosamine  (cytosol)
   Genes: NZ_CP028918_1_925467_926303

3. (3R)-3-hydroxymyristoyl-[acyl-carrier protein]:UDP-3-O-[(3R)-3-hydroxymyristoyl]-alpha-D-glucosamine N-acetyltransferase, EC 2.3.1.191
   UDP-3-O-(beta-hydroxymyristoyl)-D-glucosamine + HMA -> H+ + UDP-2,3-bis(3-hydroxytetradecanoyl)glucosamine + ACP  (cytosol)

4. UDP-2,3-bis[(3R)-3-hydroxymyristoyl]-alpha-D-glucosamine 2,3-bis[(3R)-3-hydroxymyristoyl]-beta-D-glucosaminyl 1-phosphate phosphohydrolase, EC 3.6.1.54
   H2O + UDP-2,3-bis(3-hydroxytetradecanoyl)glucosamine -> 2 H+ + UMP + Lipid X  (cytosol)

5. UDP-2,3-bis(3-hydroxytetradecanoyl)glucosamine:2,3-bis-(3-hydroxytetradecanoyl)-alpha-D-glucosaminyl-1-phosphate 2,3-bis(3-hydroxytetradecanoyl)-glucosaminyltransferase, EC 2.4.1.182
   UDP-2,3-bis(3-hydroxytetradecanoyl)glucosamine + Lipid X <-> UDP + Lipid A disaccharide  (cytosol)

6. ATP:2,3,2',3'-tetrakis(3-hydroxytetradecanoyl)-D-glucosaminyl-beta-D-1,6-glucosaminyl-alpha-phosphate 4-O'-phosphotransferase, EC 2.7.1.130
   ATP + Lipid A disaccharide -> H+ + ADP + Lipid IV(A)  (cytosol)
   Genes: NZ_CP028918_1_31658_30699